Pathway: Protein export - Haloferax larsenii
KEGG pathway hls03060
Organism: Haloferax larsenii (Prokaryotes > Archaea > Methanobacteriota > Haloferax)
Derived from the reference map by orthology, which does not show that the pathway is active here.
Class: Genetic Information Processing > Folding, sorting and degradation

## Genes
* secY (KU306_00250): preprotein translocase subunit SecY [K03076]
* KU306_02640: preprotein translocase subunit SecD [K03072]
* KU306_02645: protein translocase subunit SecF [K03074]
* KU306_05255: signal recognition particle protein Srp54 [K03106; EC 3.6.5.4]
* ffs (KU306_09730): signal recognition particle sRNA [K01983]
* ftsY (KU306_05235): signal recognition particle-docking protein FtsY [K03110]
* KU306_08130: protein translocase SEC61 complex subunit gamma [K07342]
* KU306_10230: signal recognition particle subunit SRP19/SEC65 family protein [K03105]
* KU306_04430: TRC40/GET3/ArsA family transport-energizing ATPase [K01551; EC 7.3.2.7, 7.3.-.-]
* KU306_08160: arsenical pump-driving ATPase GET3 [K01551; EC 7.3.2.7, 7.3.-.-]
* KU306_09735: twin-arginine translocase TatA/TatE family subunit [K03116]
* KU306_10520: twin-arginine translocase TatA/TatE family subunit [K03116]
* KU306_05555: twin-arginine translocase subunit TatC [K03118]
* KU306_05560: twin-arginine translocase subunit TatC [K03118]
* KU306_04660: S26 family signal peptidase [K13280; EC 3.4.21.89]
* KU306_12525: signal peptidase I [K13280; EC 3.4.21.89]
* KU306_15665: S26 family signal peptidase [K13280; EC 3.4.21.89]
* KU306_16305: signal peptidase I [K13280; EC 3.4.21.89]
